Fructose and mannose metabolism - Aphelocoma coerulescens (scrub jay)
KEGG pathway acoe00051
Organism: Aphelocoma coerulescens (scrub jay) (Eukaryotes > Animals > Birds > Passeriformes)
The steps and any description are KEGG's general ones. This genome's genes are matched to them by orthology.
Only part of this genome's gene assignments is listed here.
Class: Metabolism > Carbohydrate metabolism

GDP-Man biosynthesis, Man => GDP-Man (module M01015, complete in this genome):
(1) D-Mannose => D-Mannose 6-phosphate. ATP + D-Mannose <=> ADP + D-Mannose 6-phosphate (R01326, EC 2.7.1.1). Catalysed by hexokinase: 138112232, HK3 (138117942).
(2) D-Mannose 6-phosphate <=> D-Mannose 1-phosphate (R01818, EC 5.4.2.8). Catalysed by phosphomannomutase: PMM1 (138104001), PMM2 (138118751).
(3) D-Mannose 1-phosphate => GDP-mannose. GTP + D-Mannose 1-phosphate <=> Diphosphate + GDP-mannose (R00885, EC 2.7.7.13). Catalysed by mannose-1-phosphate guanylyltransferase: GMPPA (138113048), GMPPB (138117302).

GDP-L-Fuc biosynthesis, GDP-Man => GDP-L-Fuc (module M01016, complete in this genome):
(1) GDP-mannose => GDP-4-dehydro-6-deoxy-D-mannose. GDP-mannose <=> GDP-4-dehydro-6-deoxy-D-mannose + H2O (R00888, EC 4.2.1.47). Catalysed by GDPmannose 4,6-dehydratase: GMDS (138106891).
(2) GDP-4-dehydro-6-deoxy-D-mannose => GDP-L-fucose. GDP-L-fucose + NADP+ <=> GDP-4-dehydro-6-deoxy-D-mannose + NADPH + H+ (R05692, EC 1.1.1.271). Catalysed by GDP-L-fucose synthase: GFUS (138105520).

Further reactions:
  D-Fructose 6-phosphate <=> D-Mannose 6-phosphate. D-Mannose 6-phosphate <=> D-Fructose 6-phosphate (R00772, EC 5.3.1.8). Catalysed by mannose-6-phosphate isomerase: MPI (138116270).
  D-Fructose => D-Fructose 6-phosphate. ATP + D-Fructose <=> ADP + D-Fructose 6-phosphate (R00760, EC 2.7.1.1). Catalysed by hexokinase: 138112232, HK3.
  D-Fructose 6-phosphate => D-Fructose 1,6-bisphosphate. ATP + D-Fructose 6-phosphate <=> ADP + D-Fructose 1,6-bisphosphate (R00756, EC 2.7.1.11). Catalysed by 6-phosphofructokinase 1: PFKM (138100068), PFKP (138106231), PFKL (138114669).
  D-Fructose 1,6-bisphosphate => D-Fructose 6-phosphate. D-Fructose 1,6-bisphosphate + H2O <=> D-Fructose 6-phosphate + Orthophosphate (R00762, EC 3.1.3.11). Catalysed by fructose-1,6-bisphosphatase I: 138103032.
  D-Fructose 1,6-bisphosphate <=> D-Glyceraldehyde 3-phosphate. D-Fructose 1,6-bisphosphate <=> Glycerone phosphate + D-Glyceraldehyde 3-phosphate (R01068, EC 4.1.2.13). Catalysed by fructose-bisphosphate aldolase, class I: ALDOA (138102488), ALDOC (138120608).
  D-Glyceraldehyde 3-phosphate <=> Glycerone phosphate (R01015, EC 5.3.1.1). Catalysed by triosephosphate isomerase (TIM): TPI1 (138111901).
  beta-D-Fructose 2,6-bisphosphate => D-Fructose 6-phosphate. beta-D-Fructose 2,6-bisphosphate + H2O <=> D-Fructose 6-phosphate + Orthophosphate (R00763, EC 3.1.3.46). Catalysed by 6-phosphofructo-2-kinase / fructose-2,6-biphosphatase 3: PFKFB3 (138121186); fructose-2,6-bisphosphatase: TIGAR (138104234); 6-phosphofructo-2-kinase / fructose-2,6-biphosphatase 1: PFKFB1 (138100269); 6-phosphofructo-2-kinase / fructose-2,6-biphosphatase 2: PFKFB2 (138099051); 6-phosphofructo-2-kinase / fructose-2,6-biphosphatase 4: 138117469.
  D-Fructose => D-Fructose 1-phosphate. ATP + D-Fructose <=> ADP + D-Fructose 1-phosphate (R00866, EC 2.7.1.3). Catalysed by ketohexokinase: KHK (138108817).
  D-Fructose 1-phosphate <=> Glycerone phosphate + D-Glyceraldehyde (R02568, EC 4.1.2.13). Catalysed by fructose-bisphosphate aldolase, class I: ALDOA, ALDOC.
  D-Glyceraldehyde => D-Glyceraldehyde 3-phosphate. ATP + D-Glyceraldehyde <=> ADP + D-Glyceraldehyde 3-phosphate (R01059, EC 2.7.1.28). Catalysed by triose/dihydroxyacetone kinase / FAD-AMP lyase (cyclizing): TKFC (138111076).
  beta-D-Fructose 2,6-bisphosphate => beta-D-Fructose 6-phosphate. beta-D-Fructose 2,6-bisphosphate + H2O <=> beta-D-Fructose 6-phosphate + Orthophosphate (R02731, EC 3.1.3.46). Catalysed by 6-phosphofructo-2-kinase / fructose-2,6-biphosphatase 3: PFKFB3; fructose-2,6-bisphosphatase: TIGAR.
  D-Sorbitol <=> D-Fructose. D-Sorbitol + NAD+ <=> D-Fructose + NADH + H+ (R00875, EC 1.1.1.14). Catalysed by L-iditol 2-dehydrogenase: SORD (138116678).
  L-Fucose 1-phosphate <=> GDP-L-fucose. GTP + L-Fucose 1-phosphate <=> Diphosphate + GDP-L-fucose (R01951, EC 2.7.7.30). Catalysed by fucose-1-phosphate guanylyltransferase: FPGT (138114357).

Modules complete in this genome:
  GDP-L-Fuc biosynthesis, GDP-Man => GDP-L-Fuc (M01016)
  GDP-Man biosynthesis, Man => GDP-Man (M01015)
  GDP-Man biosynthesis, Fru-6P => GDP-Man (M01000)
